Pathway: Vancomycin resistance - Sphaerotilus microaerophilus
KEGG pathway smio01502
Organism: Sphaerotilus microaerophilus (Prokaryotes > Bacteria > Betaproteobacteria > Sphaerotilus)
The steps and any description are KEGG's general ones. This genome's genes are matched to them by orthology.
Class: Human Diseases > Drug resistance: antimicrobial

Vancomycin (VCM) is a glycopeptide antibiotic agent that inhibits the synthesis of peptidolgycan in the production of bacterial cell walls. It is active in most Gram-positive bacteria and acts by binding to the D-Ala-D-Ala C-terminus of pentapeptide, thus blocking the addition of subunits to the peptidoglycan backbone. The resistance to VCM was first described among enterococci in the late 1980s in Europe. Subsequently, vancomycin-resistant enteococci (VRE) have been observed in many countries. The genes encoding resistance are carried on plasmids that can tranfer themselves from cell to cell and on tranponsons that can jump from plamids to the chromosome. Up to now, at least six resistance operon types are characterized, namely VanA, VanB, VanC, VanD, VanE and VanG. The VanA and VanB operons are detected on plasmids or in the chromosome, whereas the rest are found in the chromosome. In addition, Streptomyces, which is non-pathogenic, non-glycopeptide-producing actinomycete, also shows high-level resistance to VCM. In Streptomyces, novel genes (vanK and vanJ) are characterized with no counterparts found in the resistance clusters of pathogenic bacteria. The expression of vancomycin resistance pathway is induced by the VanS-VanR two component system, and D-Ala-D-Lac or D-Ala-D-Ser dipsipeptides are formed in place of D-Ala-D-Ala dipeptide. Thus, VCM cannot bind to pentadepsipeptide[D-Lac] or pentadepsipeptide[D-Ser]. The D-Ala-D-Lac variation shows high levels of resistance to VCM, especially in VanA type, wheras the D-Ala-D-Ser variation shows low levels of resistance. The modified pepidoglycan can interact with cross-linking enzymes (PBPs), thus cell wall is successfully formed.

[Genes]
ddl (CATMQ487_12010): (GenBank) D-alanine--D-alanine ligase [K01921; EC 6.3.2.4]
dadX (CATMQ487_40720): (GenBank) alanine racemase [K01775; EC 5.1.1.1]
mraY (CATMQ487_11960): (GenBank) phospho-N-acetylmuramoyl-pentapeptide-transferase [K01000; EC 2.7.8.13]
murG (CATMQ487_11990): (GenBank) UDP-N-acetylglucosamine--N-acetylmuramyl-(pentapeptide) pyrophosphoryl-undecaprenol N-acetylglucosamine transferase [K02563; EC 2.4.1.227]
